AGORA2 Sulfolobus solfataricus P2: Pyrimidine catabolism
Organism: Sulfolobus solfataricus P2
6 reactions and 3 genes.

1. Cytosine Deaminase, EC 3.5.4.1
   cytosine + H2O + H+ -> Ammonium + uracil  (cytosol)
   Genes: g.637.peg.1156

2. Dihydropyrimidinase (5, 6-Dihydrouracil), EC 3.5.2.2
   5,6-dihydrouracil + H2O -> N-carbamoyl-beta-alaninate + H+  (cytosol)
   Genes: g.637.peg.742

3. Dihydropyrimidinase (Dihydrothymine), EC 3.5.2.2
   5,6-dihydrothymine + H2O -> 3-Ureidoisobutyrate + H+  (cytosol)
   Genes: g.637.peg.742

4. DUTP Diphosphatase, EC 3.6.1.-, 3.6.1.23, 3.6.1.9
   dUTP + H2O -> dUMP + H+ + Diphosphate  (cytosol)
   Genes: g.637.peg.654

5. 5-Nucleotidase (dUMP), EC 3.1.3.5, 3.1.3.89
   dUMP + H2O -> Deoxyuridine + phosphate  (cytosol)

6. 5-Methylcytosine aminohydrolase, EC 3.5.4.1
   5-Methylcytosine + H2O + H+ -> Ammonium + Thymine  (cytosol)
   Genes: g.637.peg.1156